Regulon: Bv9_221790_dgis targets
Species: Beta vulgaris
Database: PlantRegMap
Method: promoter scan with the factor's binding motif, no further support

Genes with the motif in their promoter (405):
Bv5_112640_jkct Bv3_053650_hzwr Bv_017271z743 Bv_008760_irpd Bv5_111071z1508 Bv_013361z416 Bv6_150391z2186 Bv_015951z552 Bv6_133990_ankm Bv9_206260_kpua Bv4_086881z1099 Bv4_074370_ygxg Bv4_074250_mtsh Bv_000810_dwhm Bv5_117280_iqfs Bv4_075660_smmz Bv1_000340_ezio Bv6_128320_apzd Bv_000681z15 Bv5_126900_ikmh Bv1_018260_sjfq Bv7_158020_ikrc Bv1_009421z43 Bv_006121z190 Bv9_224480_exmd
Bv3_058830_sykn Bv6_144590_orph Bv4_094420_qdmp Bv1_008620_mukt Bv6_155190_fiyh Bv9_209060_sdag Bv5_115830_yjii Bv6_151351z2194 Bv7_168490_aakt Bv9_224901z3345 Bv1_014400_wkij Bv5_120300_dgcq Bv6_154120_fnqh Bv3_061000_ookk Bv4_075030_shqh Bv3_048210_tuuw Bv_022760_dgst Bv_009371z290 Bv9_202471z3014 Bv3_054660_gkzm Bv6_151730_wcto Bv9_207520_gjxd Bv6_143720_httu Bv_000961z27 Bv2_025200_jiaj
Bv5_122170_wnyp Bv_041990_pztn Bv_021221z1498 Bv4_094231z1202 Bv6_148670_zhic Bv8_201181z2987 Bv2_025310_ihqm Bv5_101730_omco Bv4_075460_fuxt Bv9_208120_fmms Bv1_004380_zyeh Bv8_197220_ugzy Bv2_037061z426 Bv2_037220_qwyk Bv3_056940_inzs Bv_009580_arzk Bv9_210680_rscm Bv2_041540_ikex Bv3_051070_hujd Bv4_072390_ztzm Bv9_204150_rcpc Bv6_155641z2221 Bv1_021741z287 Bv7_161210_mmcw Bv1_020460_cpdp
Bv8_184860_kwcq Bv6_140330_scfz Bv1_023190_uuar Bv_038291z6360 Bv4_092120_urtr Bv9_212040_oedj Bv3_057120_nfgz Bv2_033120_umqq Bv4_082810_tatf Bv8_196090_gcdg Bv2_027770_aejh Bv9_210670_faih Bv6_128560_nise Bv9_221850_xxmt Bv4_092410_akat Bv7_163240_rnmu Bv6_130060_ingc Bv_038171z6293 Bv5_104140_hfow Bv1_002680_cycr Bv_013211z410 Bv1_019860_ssdy Bv1_015860_hynr Bv5_115860_oqyp Bv_019441z1160
Bv4_090210_imfk Bv3_063701z809 Bv4_083061z996 Bv9_203470_nuyj Bv5_113370_prre Bv6_147110_njcr Bv9_203640_uqiz Bv6_130640_ssnu Bv4_080830_dxuk Bv6_135680_edzg Bv2_046790_anip Bv4_073130_iujz Bv1_006790_czai Bv5_111621z1538 Bv8_201820_oans Bv6_140300_oqec Bv3_048400_qyhk Bv9_216900_umzp Bv1_011670_nwdc Bv7_172170_jxcg Bv3_055231z698 Bv4_094540_zahk Bv3_059930_rpsg Bv4_097400_tyrs Bv7_172620_qeoa
Bv8_198900_magw Bv1_022800_nczx Bv3_061030_zegi Bv6_141131z1914 Bv4_087400_xsjr Bv_013190_ckxj Bv1_016270_egcp Bv1_018960_ecjz Bv4_085421z1052 Bv8_188110_mcho Bv9_209390_juio Bv6_144280_imwf Bv4_071970_eomn Bv6_147810_zhoy Bv4_094861z1226 Bv4_089790_hkff Bv1_015260_dojo Bv6_146380_hypt Bv3_069921z899 Bv7_167650_czkp Bv9_204520_jxjs Bv_019521z1197 Bv_016981z693 Bv6_142790_xjyu Bv_030131z3420
Bv4_095331z1240 Bv4_074350_cyuj Bv7_167550_cfuw Bv7_160520_swkk Bv4_084311z1023 Bv1_007920_zdfe Bv5_102400_mnei Bv6_148480_ftsm Bv7_179140_qzfy Bv1_011740_hsjw Bv7_171730_uypr Bv9_206290_issz Bv2_036231z398 Bv6_140910_eohc Bv3_062530_zmtj Bv4_095470_irwa Bv5_113030_rztm Bv1_009970_qmuh Bv1_021380_gmre Bv2_034350_iyxu Bv5_104051z1343 Bv_032990_kuuz Bv4_096071z1261 Bv1_013970_pisx Bv1_005710_duwo
Bv2_032040_zqfw Bv9_226000_izax Bv9_206490_xymj Bv_021951z1619 Bv_008140_zsip Bv_008171z252 Bv7_163211z2360 Bv7_180360_zwdt Bv6_128260_ijwy Bv1_020640_txxe Bv4_073950_cngd Bv2_024080_gqok Bv4_088400_qcmr Bv6_142371z1966 Bv_012640_iicn Bv3_050370_zgpy Bv8_191360_puqa Bv9_213021z3285 Bv7_177700_dygi Bv2_030230_aisi Bv_007751z246 Bv1_012100_dcro Bv6_136690_fscn Bv1_016830_tywa Bv9_210651z3244
Bv7_166530_piim Bv9_218781z3322 Bv4_091400_pawi Bv1_005810_wmrj Bv5_124310_ftap Bv_007421z226 Bv6_153760_pouk Bv_020310_osng Bv1_022810_gdac Bv7_170280_shgn Bv6_140741z1909 Bv5_098230_amxp Bv6_153620_koaq Bv_031481z3812 Bv3_050310_gfyi Bv3_067930_srrn Bv3_067610_dxwt Bv6_127620_pfxr Bv_004191z136 Bv6_137380_hjoj Bv6_148630_wpym Bv3_057331z727 Bv_006810_wehk Bv7_172060_jids Bv2_039231z508
Bv3_065380_unuw Bv8_199700_yguu Bv9_210490_iygj Bv1_019390_ieex Bv4_092190_fzon Bv7_177650_uhzs Bv4_091380_izse Bv2_032890_hpua Bv5_123300_xumf Bv5_118090_qmot Bv_004381z145 Bv9_215840_yzfo Bv5_108340_uoqe Bv2_036310_cije Bv7_171181z2593 Bv7_178220_dkoc Bv9_209880_mqmr Bv1_000570_qham Bv7_163401z2366 Bv4_074940_ezmo Bv9_207011z3086 Bv1_010661z61 Bv_001621z46 Bv2_036991z425 Bv9_212530_xpys
Bv9_211811z3265 Bv2_047280_okrp Bv3_051770_uasz Bv6_155450_zguk Bv_038231z6330 Bv3_056440_suss Bv5_109850_ozne Bv4_081060_eomp Bv5_110791z1495 Bv2_029400_xprd Bv2_045840_qtyg Bv4_074530_mnqt Bv7_177381z2630 Bv3_070111z916 Bv9_205940_suxt Bv4_082610_eoyt Bv8_187191z2762 Bv_033791z4557 Bv6_135300_ueoo Bv4_086800_ejqk Bv_033261z4400 Bv6_147900_rhwz Bv6_132250_whfy Bv8_193160_xqcs Bv9_208880_nudx
Bv8_197270_cziz Bv1_001410_osza Bv3_067410_pxzt Bv9_214920_cyaf Bv5_110941z1503 Bv9_222860_dmzk Bv4_076940_hnxk Bv4_074950_irto Bv5_123710_ftnw Bv1_016580_wjto Bv2_036460_uuxn Bv3_064800_ksik Bv8_199940_oxky Bv2_047070_wpnf Bv6_155050_yefe Bv_018971z1046 Bv6_150210_goer Bv9_214570_iqws Bv1_018830_jytm Bv1_000180_nxgw Bv_010901z341 Bv4_094370_emgd Bv8_201921z2999 Bv2_036791z411 Bv3_051060_acan
Bv2_024580_gcuk Bv5_118120_wefy Bv4_087700_apsa Bv3_057140_cxdc Bv9_204530_ssez Bv_013471z424 Bv8_198740_ezix Bv_018121z882 Bv2_024380_cxzp Bv9_207850_itne Bv3_065430_izyy Bv_003290_defs Bv3_060170_xdss Bv2_028541z339 Bv5_125000_fqan Bv9_222060_xejm Bv5_097950_pegm Bv5_126651z1778 Bv2_033100_capf Bv5_120080_mwsw Bv2_029111z341 Bv1_013320_ktkz Bv8_189091z2859 Bv_018251z911 Bv6_146500_ndso
Bv_019180_fawi Bv5_111261z1519 Bv8_191520_taqn Bv_001520_cgso Bv5_100580_tdod Bv_002431z76 Bv3_052610_iqcn Bv6_135161z1821 Bv4_093850_tari Bv9_207920_sseh Bv3_052360_dspn Bv1_019540_deqm Bv2_029340_hadu Bv_038391z6410 Bv9_208661z3172 Bv4_092790_ygqi Bv4_089000_gncs Bv1_004520_shpz Bv_007751z245 Bv5_106250_gkpo Bv6_140830_gkns Bv7_167150_kcpd Bv6_140320_fhxg Bv3_063000_uduc Bv6_132480_qdnd
Bv3_066470_ctjq Bv8_189501z2875 Bv4_084170_rnow Bv6_141690_dmds Bv9_208791z3175 Bv4_095141z1232 Bv8_201170_iftm Bv4_082170_ydmw Bv3_050950_psgw Bv7_168780_zscw Bv4_081751z979 Bv1_023040_pajc Bv5_104100_unef Bv2_037591z449 Bv6_147571z2161 Bv6_146120_wnhu Bv_019850_iepj Bv6_129920_cumg Bv2_033640_dted Bv3_066960_ythe Bv1_003430_dnft Bv1_003980_zfhn Bv1_013881z184 Bv7_167030_qyjt Bv_011120_csfu
Bv7_161410_zzeq Bv6_146460_kekr Bv7_161201z2315 Bv3_064650_ykdw Bv5_106040_czje Bv6_135050_tqkk Bv5_100970_pwpp Bv1_008360_nyzx Bv5_115240_gmne Bv3_057160_mcgo Bv1_001100_jirh Bv1_000750_meja Bv8_194300_ocot Bv5_116670_fktp Bv8_193850_jacx Bv8_200570_praz Bv7_170451z2589 Bv_017441z779 Bv6_149120_chcf Bv_030281z3467 Bv9_204800_jxui Bv3_053480_grhu Bv_022601z1764 Bv5_100090_ftuu Bv9_209650_cdma
Bv9_206741z3073 Bv9_203660_eijp Bv6_147320_njix Bv5_117520_wqiw Bv3_057371z728
